EMBL GEMs Peptoniphilus urinimassiliensis Marseille P3195: Alanine and Aspartate Metabolism
Organism: Peptoniphilus urinimassiliensis Marseille P3195
4 reactions and 5 genes.
The model file names no subsystems; reactions are grouped by the subsystem or pathway that their identifiers have in BiGG, VMH, KEGG or MetaCyc, so a group may be only a fragment of its pathway.

reaction | equation | compartment | EC | gene rule | PMID
Alanine racemase | L-Alanine <-> D-Alanine | cytosol | 5.1.1.1 | WP_077075123.1 | -
L-alanine transaminase | 2-Oxoglutarate + L-Alanine <-> L-Glutamate + Pyruvate | cytosol | 2.6.1.2 | WP_077074441.1 | -
Aspartate transaminase | 2-Oxoglutarate + L-Aspartate <-> L-Glutamate + Oxaloacetate | cytosol | 2.6.1.1 | WP_077074441.1 or WP_077074584.1 or WP_077074713.1 | -
Asparagine synthetase | L-Aspartate + ATP + Ammonium -> AMP + L-Asparagine + H+ + Diphosphate | cytosol | 6.3.1.1 | WP_077075132.1 | -